DNA damage response > DNA repair polymerase activities > DNA polymerase eta (POLH)
Digitaria exilis, MapMan bin assignment (PLAZA 5.0)

Identifier: 14.2.1
Parent bin: DNA damage response > DNA repair polymerase activities

Genes assigned to this bin (2):
- Dexi5A01G0027460
- Dexi5B01G0027660
